S-adenosylmethioninamine biosynthesis in Suricata suricatta

Class: Amine and polyamine biosynthesis. Proteins placed by automatic annotation (unreviewed entries).

Sub-pathway: S-adenosylmethioninamine from S-adenosyl-L-methionine
Step 1 of 1: adenosylmethionine decarboxylase (EC 4.1.1.50). Genes: ENSSSUG00005001675.1 (A0A673SP90), AMD1 (A0A673U3Q0)
  S-adenosyl-L-methionine + H(+) = S-adenosyl 3-(methylsulfanyl)propylamine + CO2 [RHEA:15981]
